Phytoene biosynthesis in Cryobacterium glaciale

Class: Carotenoid biosynthesis. Proteins placed by automatic annotation (unreviewed entries).

Other members. Genes: E3O06_15175 (A0A4V3I7N9)
